Pathway: Flagellar assembly - Epilithonimonas vandammei
KEGG pathway eva02040
Organism: Epilithonimonas vandammei (Prokaryotes > Bacteria > Bacteroidota > Epilithonimonas)
Projected from a reference pathway through KEGG orthologs, so not all of it need apply to this organism.
Only part of this genome's gene assignments is listed here.
Class: Cellular Processes > Cell motility

Genes:
rpoN (EIB75_13815): RNA polymerase sigma-54 factor [K03092]
